Organism: Mus musculus (translated from human by orthology)

Regulation collected from pathway and interaction resources:
Signalling regulators without a cited paper, each activates [this gene product]: Prkaca [KEGG]
Foxp3 (Forkhead box protein P3) regulates transcription of [this gene product] [HTRIdb; PMID 20554955]

Target: Kdm3b
Identifier: Q6ZPY7
Protein name: Lysine-specific demethylase 3B